A KEGG organism pathway
Organism: Palaeococcus pacificus (Prokaryotes > Archaea > Methanobacteriota > Palaeococcus)
Projected from a reference pathway through KEGG orthologs, so not all of it need apply to this organism.

[Reactions]
  Sulfate => Adenylyl sulfate. ATP + Sulfate <=> Diphosphate + Adenylyl sulfate (R00529, EC 2.7.7.4). Catalysed by sulfate adenylyltransferase: PAP_09885.
  Pyruvate + L-Aspartate 4-semialdehyde => (2S,4S)-4-Hydroxy-2,3,4,5-tetrahydrodipicolinate. L-Aspartate 4-semialdehyde + Pyruvate <=> (2S,4S)-4-Hydroxy-2,3,4,5-tetrahydrodipicolinate + H2O (R10147, EC 4.3.3.7). Catalysed by 4-hydroxy-tetrahydrodipicolinate synthase: PAP_03640, PAP_05760.

Name of this pathway: Monobactam biosynthesis - Palaeococcus pacificus
KEGG pathway ppac00261
Class: Metabolism > Biosynthesis of other secondary metabolites
